RNA processing > pre-mRNA splicing > U2-type-intron-specific major spliceosome > U2 small nuclear ribonucleoprotein particle (snRNP) > snRNP-associated protein (SR140)
Digitaria exilis, MapMan bin assignment (PLAZA 5.0)

Identifier: 16.2.1.2.10
Parent bin: RNA processing > pre-mRNA splicing > U2-type-intron-specific major spliceosome > U2 small nuclear ribonucleoprotein particle (snRNP)

Genes assigned to this bin (2):
- DexiUA01G0018900
- Dexi1A01G0006500
